Organism: Kosakonia oryziphila. Proteins placed by automatic annotation (unreviewed entries).

Sub-pathway: (S)-malate from isocitrate
Step 2 of 2: malate synthase (EC 2.3.3.9). Genes: GA0061070_102956 (A0A1C4F1M4)
  glyoxylate + acetyl-CoA + H2O = (S)-malate + CoA + H(+) [RHEA:18181]

Pathway: glyoxylate cycle (carbohydrate metabolism) in Kosakonia oryziphila.
